Steroid biosynthesis in Drosophila persimilis
Subsystem of Path2Models BMID000000141359, a genome-scale metabolic model of Drosophila persimilis. It holds 2 reactions and 2 genes.
The model assigns no subsystems; reactions are grouped by the KEGG pathway of their KEGG reaction, so a group may be only a fragment of its pathway. Arrows are two-way because the pipeline did not curate directions.

reaction | equation | compartment | EC | gene rule | PMID
R07509 | 4 H2O + 4α-carboxy-4β-methyl-5α-cholesta-8,24-dien-3β-ol + 3 NADP(+) <=> 2 H(+) + 3 dioxygen + 3 NADPH + 14-demethyllanosterol | intracellular | 1.14.13.72 | LOC6601764 [Dper_GL27003] | -
Acyl-CoA:cholesterol O-acyltransferase | cholesterol + acyl-CoA <=> CoA + cholesterol ester | intracellular | 2.3.1.26 | LOC6594563 [Dper_GL12471] | -